Vibrio_splendidus_S52_bc47__testmultiplegenomes_RAST_fbamodel_SEED_model (TheMEMOLab/SalmonMicrobialGenomeAtlas_SMGA): Methane metabolism
Organism: Vibrio splendidus
6 reactions and 6 genes.
The model file names no subsystems; reactions are grouped by the subsystem or pathway that their identifiers have in BiGG, VMH, KEGG or MetaCyc, so a group may be only a fragment of its pathway.

- ATP + D-fructose-6-phosphate → ADP + H+ + D-fructose-1,6-bisphosphate in the cytosol_0. ATP:D-fructose-6-phosphate 1-phosphotransferase (EC 2.7.1.11), encoded by Vibrio_splendidus_S52_bc47__testmultiplegenomes.RAST.CDS.1263.
- H2O + D-fructose-1,6-bisphosphate → Phosphate + D-fructose-6-phosphate in the cytosol_0. D-Fructose-1,6-bisphosphate 1-phosphohydrolase (EC 3.1.3.11), encoded by Vibrio_splendidus_S52_bc47__testmultiplegenomes.RAST.CDS.1402 or Vibrio_splendidus_S52_bc47__testmultiplegenomes.RAST.CDS.1269.
- D-fructose-1,6-bisphosphate ⇌ Glycerone-phosphate + Glyceraldehyde3-phosphate in the cytosol_0. D fructose 1 6 bisphosphate D glyceraldehyde 3 phosphate lyase glycerone phosphate forming (EC 4.1.2.13), encoded by Vibrio_splendidus_S52_bc47__testmultiplegenomes.RAST.CDS.1503.
- NAD + S-(Hydroxymethyl)glutathione ⇌ NADH + H+ + S-Formylglutathione in the cytosol_0. S-(hydroxymethyl)glutathione dehydrogenase (EC 1.-.-.-, 1.1.1.284), encoded by Vibrio_splendidus_S52_bc47__testmultiplegenomes.RAST.CDS.4051.
- H2O + S-Formylglutathione ⇌ GSH + Formate + H+ in the cytosol_0. S-Formylglutathione hydrolase (EC 3.1.2.12), encoded by Vibrio_splendidus_S52_bc47__testmultiplegenomes.RAST.CDS.4052.
- GSH + Formaldehyde ⇌ S-(Hydroxymethyl)glutathione in the cytosol_0. S-(hydroxymethyl)glutathione synthase (EC 4.4.1.22), encoded by unknown gene.